CTP biosynthesis via salvage pathway in Mycoplasma capricolum subsp. capricolum ATCC 27343

Class: Pyrimidine metabolism. Proteins placed by automatic annotation (unreviewed entries).

Sub-pathway: CTP from cytidine
Step 1 of 3: uridine/cytidine kinase (EC 2.7.1.48). Genes: udk (MCAP_0422, Q2SS66)
  cytidine + ATP = CMP + ADP + H(+) [RHEA:24674]
  uridine + ATP = UMP + ADP + H(+) [RHEA:16825]
